MapMan bin: Multi-process regulation > phosphatidylinositol and inositol phosphate system > biosynthesis > phosphatidylinositol kinase activities
Species: Zea mays
Database: MapMan bin assignment (PLAZA 5.0)
Identifier: 27.5.1.4
Parent bin: Multi-process regulation > phosphatidylinositol and inositol phosphate system > biosynthesis
Child terms with annotated genes: Multi-process regulation > phosphatidylinositol and inositol phosphate system > biosynthesis > phosphatidylinositol kinase activities > phosphatidylinositol 3-kinase (VPS34) (1); Multi-process regulation > phosphatidylinositol and inositol phosphate system > biosynthesis > phosphatidylinositol kinase activities > phosphatidylinositol 4-kinase activities (11); Multi-process regulation > phosphatidylinositol and inositol phosphate system > biosynthesis > phosphatidylinositol kinase activities > phosphatidylinositol 4-phosphate 5-kinase (PIP5K) (18); Multi-process regulation > phosphatidylinositol and inositol phosphate system > biosynthesis > phosphatidylinositol kinase activities > phosphatidylinositol 3-phosphate 5-kinase (FAB1) (13); Multi-process regulation > phosphatidylinositol and inositol phosphate system > biosynthesis > phosphatidylinositol kinase activities > phosphatidylinositol 3,5-bisphosphate biosynthesis scaffold protein (VAC14) (3)

Multi-process regulation > phosphatidylinositol and inositol phosphate system > biosynthesis > phosphatidylinositol kinase activities > phosphatidylinositol 3-kinase (VPS34) (1):
- LOC103653397 (phosphatidylinositol 3-kinase, root isoform)

Multi-process regulation > phosphatidylinositol and inositol phosphate system > biosynthesis > phosphatidylinositol kinase activities > phosphatidylinositol 4-kinase activities (11):
LOC100274207, LOC103632899, LOC103634663, LOC100280670, LOC103625953, LOC100285439, LOC103652867, LOC103650003, LOC103638274, LOC103647517, LOC103635424

Multi-process regulation > phosphatidylinositol and inositol phosphate system > biosynthesis > phosphatidylinositol kinase activities > phosphatidylinositol 4-phosphate 5-kinase (PIP5K) (18):
- LOC100216938 (uncharacterized LOC100216938)
- LOC100281652 (uncharacterized LOC100281652)
- LOC100304265 (uncharacterized LOC100304265)
- LOC100381628 (uncharacterized LOC100381628)
- LOC100383415 (Phosphatidylinositol 4-phosphate 5-kinase 2)
- LOC100384635 (uncharacterized LOC100384635)
- LOC103626132 (phosphatidylinositol 4-phosphate 5-kinase 9)
- LOC103635048 (phosphatidylinositol 4-phosphate 5-kinase 6)
- LOC103635065 (phosphatidylinositol 4-phosphate 5-kinase 4)
- LOC103643394 (phosphatidylinositol 4-phosphate 5-kinase 9)
- LOC103643864 (phosphatidylinositol 4-phosphate 5-kinase 1)
- LOC103643872 (phosphatidylinositol 4-phosphate 5-kinase 2)
- LOC103647104 (phosphatidylinositol 4-phosphate 5-kinase 6)
- Zm00001eb063060
- Zm00001eb126050
- Zm00001eb141630
- Zm00001eb187530
- Zm00001eb334880

Multi-process regulation > phosphatidylinositol and inositol phosphate system > biosynthesis > phosphatidylinositol kinase activities > phosphatidylinositol 3-phosphate 5-kinase (FAB1) (13):
LOC100193462, LOC100501222, LOC103628939, LOC103632727, LOC103636073, LOC103643294, LOC103645195, LOC103646184, LOC103649363, LOC103650943, LOC103653169, LOC103653328, Zm00001eb328880

Multi-process regulation > phosphatidylinositol and inositol phosphate system > biosynthesis > phosphatidylinositol kinase activities > phosphatidylinositol 3,5-bisphosphate biosynthesis scaffold protein (VAC14) (3):
- LOC100216573 (uncharacterized LOC100216573)
- LOC100381815 (uncharacterized LOC100381815)
- Zm00001eb046330
